Organism: Pantoea latae. Proteins placed by automatic annotation (unreviewed entries).

Member: thymidylate synthase (EC 2.1.1.45). Genes: thyA (B2J69_19030, A0A1V9DBB9)
  dUMP + (6R)-5,10-methylene-5,6,7,8-tetrahydrofolate = 7,8-dihydrofolate + dTMP [RHEA:12104]

Pathway: dTTP biosynthesis (pyrimidine metabolism) in Pantoea latae.
